# Sulfur relay system - Candidatus Jettenia sp.
KEGG pathway jet04122
Organism: Candidatus Jettenia sp. (Prokaryotes > Bacteria > Planctomycetota > Jettenia)
Derived from the reference map by orthology, which does not show that the pathway is active here.
Only part of this genome's gene assignments is listed here.
Class: Genetic Information Processing > Folding, sorting and degradation

## Interactions and regulation (reference wiring, genes placed by orthology)
  Key: -> activation, -| inhibition, => induced expression, =| repressed expression, --- binding, -+- dissociation, ..> indirect effect, -/- lost interaction, ... state change.
  nifS/L3J17_10220 [iscS] -> L3J17_13815 [TST]
  nifS/L3J17_10220 [iscS] -> moeB
  thiS -> L3J17_01480 [thiF]

## Genes
  mnmA (L3J17_01170): tRNA 2-thiouridine(34) synthase MnmA [K00566; EC 2.8.1.13]
  L3J17_15110: hypothetical protein [K00566; EC 2.8.1.13]
  L3J17_13815: sulfurtransferase [K01011; EC 2.8.1.1, 2.8.1.2]
  L3J17_01480: ThiF family adenylyltransferase [K03148; EC 2.7.7.73]
  thiS (L3J17_08145): sulfur carrier protein [K03154]
  moaC (L3J17_08225): cyclic pyranopterin monophosphate synthase MoaC [K03637; EC 4.6.1.17]
  moaA (L3J17_08220): GTP 3',8-cyclase MoaA [K03639; EC 4.1.99.22]
  L3J17_10220: IscS subfamily cysteine desulfurase [K04487; EC 2.8.1.7]
  nifS (L3J17_10910): cysteine desulfurase NifS [K04487; EC 2.8.1.7]
  moeB (L3J17_02640): molybdopterin-synthase adenylyltransferase MoeB [K21029; EC 2.7.7.80]
